Purine nucleoside salvage in Serinicoccus chungangensis

Class: Purine metabolism. Proteins placed by automatic annotation (unreviewed entries).

Member: purine-nucleoside phosphorylase (EC 2.4.2.1). Genes: AVL62_06385 (A0A0W8IH95)
  a purine 2'-deoxy-D-ribonucleoside + phosphate = a purine nucleobase + 2-deoxy-alpha-D-ribose 1-phosphate [RHEA:36431]
